Methionine and cysteine metabolism in Collinsella aerofaciens ERR1203940
Subsystem of AGORA2 Collinsella aerofaciens ERR1203940, a genome-scale metabolic model of Collinsella aerofaciens ERR1203940, version 2.01. It holds 12 reactions and 13 genes.

- S-Adenosyl-L-homocysteine + H2O <=> Adenine + S-Ribosyl-L-homocysteine in the cytosol. S-adenosylhomocysteine nucleosidase reversible (EC 3.2.2.9), encoded by ERR1203940.contigs.RAST.CDS.156 and ERR1203940.contigs.RAST.CDS.156. MetaNetX MNXR579.
- S-Ribosyl-L-homocysteine => 4,5-dihydroxy-2,3-pentanedione + L-homocysteine in the cytosol. S-ribosylhomocysteine cleavage enzyme (EC 4.4.1.21), encoded by ERR1203940.contigs.RAST.CDS.1167. MetaNetX MNXR4623.
- O-Acetyl-L-homoserine + Reduced thioredoxin + thiosulfate(2-) <=> Acetate + H+ + L-homocysteine + Sulfite + Oxidized thioredoxin in the cytosol. O-Acetyl-L-homoserine acetate-lyase (EC 2.5.1.49), encoded by ERR1203940.contigs.RAST.CDS.662 or ERR1203940.contigs.RAST.CDS.902 or ERR1203940.contigs.RAST.CDS.903. MetaNetX MNXR93985.
- O-Acetyl-L-serine + Reduced thioredoxin + thiosulfate(2-) <=> Acetate + L-cysteine + H+ + Sulfite + Oxidized thioredoxin in the cytosol. cysteine synthase (Thiosulfate) (EC 2.5.1.47), encoded by ERR1203940.contigs.RAST.CDS.1403. MetaNetX MNXR82091.
- 5-Methyltetrahydrofolate + L-homocysteine <=> H+ + L-methionine + 5,6,7,8-Tetrahydrofolate in the cytosol. 5-MethyltetrahydrofolateL-homocysteine S-methyltransferase (EC 2.1.1.13), encoded by (ERR1203940.contigs.RAST.CDS.984 or ERR1203940.contigs.RAST.CDS.605) or ERR1203940.contigs.RAST.CDS.987. MetaNetX MNXR3495.
- ATP + H2O + L-methionine => S-Adenosyl-L-methionine + phosphate + Diphosphate in the cytosol. Methionine Adenosyltransferase (EC 2.5.1.6), encoded by ERR1203940.contigs.RAST.CDS.306. Rhea 21083; KEGG R00177; MetaNetX MNXR101407.
- O-Acetyl-L-homoserine + Hydrogen sulfide => Acetate + H+ + L-homocysteine in the cytosol. O-acetylhomoserine (thiol)-lyase (EC 2.5.1.49), encoded by ERR1203940.contigs.RAST.CDS.903 or ERR1203940.contigs.RAST.CDS.662 or ERR1203940.contigs.RAST.CDS.902. MetaNetX MNXR30666.
- L-homoserine + Succinyl-CoA => CoA + O-Succinyl-L-homoserine in the cytosol. homoserine O-succinyltransferase (EC 2.3.1.46), encoded by ERR1203940.contigs.RAST.CDS.846. MetaNetX MNXR3051.
- Hydrogen sulfide + O-Succinyl-L-homoserine => H+ + L-homocysteine + Succinate in the cytosol. O-succinylhomoserine lyase (H2S), irreversible (EC 4.2.99.9), encoded by ERR1203940.contigs.RAST.CDS.662 or ERR1203940.contigs.RAST.CDS.902 or ERR1203940.contigs.RAST.CDS.903. MetaNetX MNXR32404.
- Acetyl-CoA + L-serine => O-Acetyl-L-serine + CoA in the cytosol. Serine acetyltransferase (EC 2.3.1.30), encoded by ERR1203940.contigs.RAST.CDS.542. MetaNetX MNXR4808.
- O-Acetyl-L-serine + Hydrogen sulfide => Acetate + L-cysteine + H+ in the cytosol. cysteine synthase (EC 2.5.1.47), encoded by ERR1203940.contigs.RAST.CDS.1403. MetaNetX MNXR30965.
- L-serine => Ammonium + Pyruvate in the cytosol. L-Serine Ammonia-Lyase Ec:4.3.1.17, encoded by unknown gene and ERR1203940.contigs.RAST.CDS.305. MetaNetX MNXR84190.